Organism: Neiella litorisoli. Proteins placed by automatic annotation (unreviewed entries).

Member: glycerol-3-phosphate dehydrogenase [NAD(P)(+)] (EC 1.1.1.94); glycerol-3-phosphate dehydrogenase (NAD(+)) (EC 1.1.1.8). Genes: gpsA (IC617_12260, A0A8J6QKW5)
  sn-glycerol 3-phosphate + NAD(+) = dihydroxyacetone phosphate + NADH + H(+) [RHEA:11092]
  sn-glycerol 3-phosphate + NADP(+) = dihydroxyacetone phosphate + NADPH + H(+) [RHEA:11096]

Pathway: glycerophospholipid metabolism (membrane lipid metabolism) in Neiella litorisoli.
